Redox Metabolism in Isosphaera pallida ATCC 43644
Subsystem of EMBL GEMs Isosphaera pallida ATCC 43644, a genome-scale metabolic model of Isosphaera pallida ATCC 43644. It holds 3 reactions and 3 genes.
The model file names no subsystems; reactions are grouped by the subsystem or pathway that their identifiers have in BiGG, VMH, KEGG or MetaCyc, so a group may be only a fragment of its pathway.

1. Aldehyde dehydrogenase  formaldehyde  NAD (ALDD1), EC 1.2.1.46
   Formaldehyde + H2O + Nicotinamide adenine dinucleotide => Formate + 2 H+ + Nicotinamide adenine dinucleotide - reduced  (cytosol)
   Genes: WP_013563307.1 or WP_013566495.1

2. MYCTR
   Nicotinamide adenine dinucleotide phosphate + 2 Mycothiol (reduced) <=> H+ + Nicotinamide adenine dinucleotide phosphate - reduced + Mycothiol (oxidized - dimer)  (cytosol)
   Genes: WP_013563194.1

3. MYCTR2
   Oxidized glutathione + 2 Mycothiol (reduced) <=> 2 Reduced glutathione + Mycothiol (oxidized - dimer)  (cytosol)
   Genes: WP_013563194.1